Putrescine biosynthesis via L-ornithine pathway in Setaria italica

Class: Amine and polyamine biosynthesis. Proteins placed by automatic annotation (unreviewed entries).

Sub-pathway: putrescine from L-ornithine
Step 1 of 1: ornithine decarboxylase (EC 4.1.1.17). Genes: SETIT_030121mg (K3ZU40), LOC101759806 (K3ZZZ3)
  L-ornithine + H(+) = putrescine + CO2 [RHEA:22964]
